Organism: Brassica rapa
Source: MapMan bin assignment (PLAZA 5.0)

Genes assigned to this bin (2):
- BraA04t18766Z
- BraA05t19385Z

MapMan bin: Coenzyme metabolism > molybdenum cofactor biosynthesis > molybdopterin biosynthesis > molybdopterin synthase complex > catalytic component CNX6
Identifier: 7.1.2.2.1
Parent bin: Coenzyme metabolism > molybdenum cofactor biosynthesis > molybdopterin biosynthesis > molybdopterin synthase complex
